Organism: Anaerobacillus alkalidiazotrophicus. Proteins placed by automatic annotation (unreviewed entries).

Sub-pathway: 5-phospho-alpha-D-ribose 1-diphosphate from D-ribose 5-phosphate (route I)
Step 1 of 1: ribose-phosphate diphosphokinase (EC 2.7.6.1). Genes: prs (BKP45_08935, A0A1S2M7Q8)
  D-ribose 5-phosphate + ATP = 5-phospho-alpha-D-ribose 1-diphosphate + AMP + H(+) [RHEA:15609]

Pathway: 5-phospho-alpha-D-ribose 1-diphosphate biosynthesis (metabolic intermediate biosynthesis) in Anaerobacillus alkalidiazotrophicus.
